D-ribose degradation in Lactobacillus xujianguonis

Class: Carbohydrate metabolism. Proteins placed by automatic annotation (unreviewed entries).

Sub-pathway: D-ribose 5-phosphate from beta-D-ribopyranose
Step 2 of 2: ribokinase (EC 2.7.1.15). Genes: rbsK (EJK17_01460, A0A437SXX3)
  D-ribose + ATP = D-ribose 5-phosphate + ADP + H(+) [RHEA:13697]
